A KEGG organism pathway
Organism: Vulgatibacter incomptus (Prokaryotes > Bacteria > Myxococcota > Vulgatibacter)
The steps and any description are KEGG's general ones. This genome's genes are matched to them by orthology.

## Reactions
* Propanoyl-CoA <=> Propenoyl-CoA. Electron-transferring flavoprotein + Propanoyl-CoA <=> Reduced electron-transferring flavoprotein + Propenoyl-CoA (R04432, EC 1.3.8.1). Catalysed by butyryl-CoA dehydrogenase: AKJ08_1234.
* Propenoyl-CoA <=> 3-Hydroxypropionyl-CoA. 3-Hydroxypropionyl-CoA <=> Propenoyl-CoA + H2O (R03045, EC 4.2.1.17). Catalysed by 3-hydroxyacyl-CoA dehydrogenase / enoyl-CoA hydratase / 3-hydroxybutyryl-CoA epimerase: AKJ08_2751.
* Propanoyl-CoA => (S)-Methylmalonyl-CoA. ATP + Propanoyl-CoA + HCO3- <=> ADP + Orthophosphate + (S)-Methylmalonyl-CoA (R01859, EC 6.4.1.3). Catalysed by propionyl-CoA carboxylase beta subunit: AKJ08_0130.
* (R)-Methylmalonyl-CoA <=> Succinyl-CoA (R00833, EC 5.4.99.2). Catalysed by methylmalonyl-CoA mutase: AKJ08_0131, AKJ08_0132; methylmalonyl-CoA mutase, N-terminal domain: AKJ08_0762, AKJ08_1237; methylmalonyl-CoA mutase, C-terminal domain: AKJ08_0761, AKJ08_1238.
* Oxaloacetate + Propanoyl-CoA <=> 2-Methylcitrate. 2-Methylcitrate + CoA <=> Propanoyl-CoA + Oxaloacetate + H2O (R00931, EC 2.3.3.5). Catalysed by 2-methylcitrate synthase: AKJ08_2818.
* (Z)-But-2-ene-1,2,3-tricarboxylate <=> (2S,3R)-3-Hydroxybutane-1,2,3-tricarboxylate. (2S,3R)-3-Hydroxybutane-1,2,3-tricarboxylate <=> (Z)-But-2-ene-1,2,3-tricarboxylate + H2O (R04425, EC 4.2.1.99). Catalysed by aconitate hydratase A / 2-methylisocitrate dehydratase: AKJ08_0517, AKJ08_1829.
* (2S,3R)-3-Hydroxybutane-1,2,3-tricarboxylate <=> Succinate. (2S,3R)-3-Hydroxybutane-1,2,3-tricarboxylate <=> Pyruvate + Succinate (R00409, EC 4.1.3.30). Catalysed by methylisocitrate lyase: AKJ08_2972.
* Propanoyl-CoA <=> Propionyladenylate. Propionyladenylate + CoA <=> AMP + Propanoyl-CoA (R00926, EC 6.2.1.1). Catalysed by acetyl-CoA synthetase: AKJ08_0443.
* Propionyladenylate <=> Propanoate. ATP + Propanoate <=> Diphosphate + Propionyladenylate (R01354, EC 6.2.1.1). Catalysed by acetyl-CoA synthetase: AKJ08_0443.
* Thiamin diphosphate + 2-Oxobutanoate => 2-(alpha-Hydroxypropyl)thiamine diphosphate. 2-Oxobutanoate + Thiamin diphosphate <=> 2-(alpha-Hydroxypropyl)thiamine diphosphate + CO2 (R10996, EC 1.2.4.4). Catalysed by 2-oxoisovalerate dehydrogenase E1 component subunit alpha: AKJ08_2103; 2-oxoisovalerate dehydrogenase E1 component subunit beta: AKJ08_2104.
* 2-(alpha-Hydroxypropyl)thiamine diphosphate + Enzyme N6-(lipoyl)lysine <=> Enzyme N6-(S-propyldihydrolipoyl)lysine + Thiamin diphosphate (R10997, EC 1.2.4.4). Catalysed by 2-oxoisovalerate dehydrogenase E1 component subunit alpha: AKJ08_2103; 2-oxoisovalerate dehydrogenase E1 component subunit beta: AKJ08_2104.
* Enzyme N6-(dihydrolipoyl)lysine => Enzyme N6-(lipoyl)lysine. Enzyme N6-(dihydrolipoyl)lysine + NAD+ <=> Enzyme N6-(lipoyl)lysine + NADH + H+ (R07618, EC 1.8.1.4). Catalysed by dihydrolipoyl dehydrogenase: AKJ08_0647, AKJ08_2124.
* Acetyl-CoA => Malonyl-CoA. ATP + Acetyl-CoA + HCO3- <=> ADP + Orthophosphate + Malonyl-CoA (R00742, EC 6.4.1.2). Catalysed by acetyl-CoA carboxylase, biotin carboxylase subunit: AKJ08_0138, AKJ08_0714, AKJ08_2240; acetyl-CoA carboxylase carboxyl transferase subunit alpha: AKJ08_1925; acetyl-CoA carboxylase carboxyl transferase subunit beta: AKJ08_0260; acetyl-CoA carboxylase biotin carboxyl carrier protein: AKJ08_0713, AKJ08_2239.
* Succinate <=> Succinyl-CoA. ATP + Succinate + CoA <=> ADP + Orthophosphate + Succinyl-CoA (R00405, EC 6.2.1.5). Catalysed by succinyl-CoA synthetase alpha subunit: AKJ08_1398, AKJ08_1399; succinyl-CoA synthetase beta subunit: AKJ08_1400.

This pathway is Propanoate metabolism - Vulgatibacter incomptus.
KEGG pathway vin00640
Class: Metabolism > Carbohydrate metabolism
